Sec pathway in Cylindrospermopsis raciborskii N8

Genome GCF_018139025.1 (Cyanobacteriota); 7 of 9 orthologous groups present.

- SecA, Preprotein translocase subunit SecA (COG0653): J9B92_RS09615 (WP_057177353.1, 931 aa)
- SecE, Preprotein translocase subunit SecE (COG0690): J9B92_RS16320 (WP_006276210.1, 73 aa)
- SecG, Protein translocase subunit SecG (COG1314): J9B92_RS05025 (WP_006276991.1, 77 aa)
- SecY, Preprotein translocase subunit SecY (COG0201): J9B92_RS04955 (WP_006276972.1, 437 aa)
- Srp, Signal recognition particle GTPase Srp/Ffh (COG0541): J9B92_RS05120 (WP_006276600.1, 480 aa)
- FtsY, Signal recognition particle GTPase FtsY (COG0552): J9B92_RS06820 (WP_211942300.1, 508 aa)
- YidC, Membrane protein insertase Oxa1/YidC/SpoIIIJ (COG0706): J9B92_RS05270 (WP_115538763.1, 389 aa)
Not found in this genome: SecB (COG1952), Oxa1 (COG1422)
